# Carbon fixation in photosynthetic organisms - Apilactobacillus apinorum
KEGG pathway aapn00710
Organism: Apilactobacillus apinorum (Prokaryotes > Bacteria > Bacilli > Apilactobacillus)
Genes are placed on KEGG's reference pathway by orthology. The organism may not use every step.
Class: Metabolism > Energy metabolism

Reactions
* 3-Phospho-D-glycerate => 3-Phospho-D-glyceroyl phosphate. ATP + 3-Phospho-D-glycerate <=> ADP + 3-Phospho-D-glyceroyl phosphate (R01512, EC 2.7.2.3). Catalysed by phosphoglycerate kinase: AAPFHON13_04040.
* 3-Phospho-D-glyceroyl phosphate => D-Glyceraldehyde 3-phosphate. D-Glyceraldehyde 3-phosphate + Orthophosphate + NAD+ <=> 3-Phospho-D-glyceroyl phosphate + NADH + H+ (R01061, EC 1.2.1.12). Catalysed by glyceraldehyde 3-phosphate dehydrogenase (phosphorylating): AAPFHON13_04030.
* D-Glyceraldehyde 3-phosphate <=> Glycerone phosphate (R01015, EC 5.3.1.1). Catalysed by triosephosphate isomerase (TIM): AAPFHON13_04050.
* D-Ribose 5-phosphate <=> D-Ribulose 5-phosphate (R01056, EC 5.3.1.6). Catalysed by ribose 5-phosphate isomerase A: AAPFHON13_03410.
* D-Xylulose 5-phosphate => D-Ribulose 5-phosphate. D-Ribulose 5-phosphate <=> D-Xylulose 5-phosphate (R01529, EC 5.1.3.1). Catalysed by ribulose-phosphate 3-epimerase: AAPFHON13_06860.
* Phosphoenolpyruvate => Oxaloacetate. Orthophosphate + Oxaloacetate <=> H2O + Phosphoenolpyruvate + CO2 (R00345, EC 4.1.1.31). Catalysed by phosphoenolpyruvate carboxylase: AAPFHON13_11510.
